Degradation of flavonoids - Streptomyces broussonetiae
KEGG pathway sbro00946
Organism: Streptomyces broussonetiae (Prokaryotes > Bacteria > Actinomycetota > Streptomyces)
The steps and any description are KEGG's general ones. This genome's genes are matched to them by orthology.
Only part of this genome's gene assignments is listed here.
Class: Metabolism > Biosynthesis of other secondary metabolites

[Reactions]
  Daidzin => Daidzein. Daidzin + H2O <=> Daidzein + beta-D-Glucose (R13051, EC 3.2.1.21). Catalysed by beta-glucosidase: GQF42_14965; beta-glucosidase: GQF42_15725, GQF42_17705, GQF42_37055.
  Genistin => Genistein. Genistin + H2O <=> Genistein + beta-D-Glucose (R13052, EC 3.2.1.21). Catalysed by beta-glucosidase: GQF42_14965; beta-glucosidase: GQF42_15725, GQF42_17705, GQF42_37055.
  Isoquercitrin => Quercetin. Isoquercitrin + H2O <=> Quercetin + beta-D-Glucose (R13065, EC 3.2.1.21). Catalysed by beta-glucosidase: GQF42_14965; beta-glucosidase: GQF42_15725, GQF42_17705, GQF42_37055.
  Naringenin 7-O-beta-D-glucoside => Naringenin. Naringenin 7-O-beta-D-glucoside + H2O <=> Naringenin + beta-D-Glucose (R13081, EC 3.2.1.21). Catalysed by beta-glucosidase: GQF42_14965; beta-glucosidase: GQF42_15725, GQF42_17705, GQF42_37055.
